# Pyrimidine metabolism - Postia placenta
KEGG pathway ppl00240
Organism: Postia placenta (Eukaryotes > Fungi > Basidiomycetes > Agaricomycetes)
Derived from the reference map by orthology, which does not show that the pathway is active here.
Only part of this genome's gene assignments is listed here.
Class: Metabolism > Nucleotide metabolism

Reactions
* N-Carbamoyl-L-aspartate <=> (S)-Dihydroorotate. (S)-Dihydroorotate + H2O <=> N-Carbamoyl-L-aspartate (R01993, EC 3.5.2.3). Catalysed by dihydroorotase: POSPLDRAFT_90030.
* Orotidine 5'-phosphate => UMP. Orotidine 5'-phosphate <=> UMP + CO2 (R00965, EC 4.1.1.23). Catalysed by orotidine-5'-phosphate decarboxylase: POSPLDRAFT_88293.
* Uracil => UMP. UMP + Diphosphate <=> Uracil + 5-Phospho-alpha-D-ribose 1-diphosphate (R00966, EC 2.4.2.9). Catalysed by uracil phosphoribosyltransferase: POSPLDRAFT_36151.
* UMP => Uridine. UMP + H2O <=> Uridine + Orthophosphate (R00963, EC 3.1.3.5). Catalysed by 5'-nucleotidase: POSPLDRAFT_106587; 5'/3'-nucleotidase: POSPLDRAFT_93052.
* Uridine => UMP. ATP + Uridine <=> ADP + UMP (R00964, EC 2.7.1.48). Catalysed by uridine kinase: POSPLDRAFT_100069.
* Uridine => UMP. UTP + Uridine <=> UDP + UMP (R00967). Catalysed by uridine kinase: POSPLDRAFT_100069.
* Uridine => UMP. GTP + Uridine <=> GDP + UMP (R00968, EC 2.7.1.48). Catalysed by uridine kinase: POSPLDRAFT_100069.
* Uridine => UMP. ITP + Uridine <=> IDP + UMP (R00970). Catalysed by uridine kinase: POSPLDRAFT_100069.
* Uridine <=> Uracil. Uridine + Orthophosphate <=> Uracil + alpha-D-Ribose 1-phosphate (R01876, EC 2.4.2.3). Catalysed by uridine phosphorylase: POSPLDRAFT_26558.
* Uridine => UMP. dGTP + Uridine <=> dGDP + UMP (R01880). Catalysed by uridine kinase: POSPLDRAFT_100069.
* Uridine => UMP. dTTP + Uridine <=> dTDP + UMP (R02097). Catalysed by uridine kinase: POSPLDRAFT_100069.
* Uridine => UMP. dCTP + Uridine <=> dCDP + UMP (R02327). Catalysed by uridine kinase: POSPLDRAFT_100069.
* Uridine => UMP. dUTP + Uridine <=> dUDP + UMP (R02332). Catalysed by uridine kinase: POSPLDRAFT_100069.
* UDP => UMP. UDP + H2O <=> UMP + Orthophosphate (R00155, EC 3.6.1.5). Catalysed by Golgi apyrase: POSPLDRAFT_106702.
* dUMP => Deoxyuridine. dUMP + H2O <=> Deoxyuridine + Orthophosphate (R02102, EC 3.1.3.5). Catalysed by 5'-nucleotidase: POSPLDRAFT_106587; 5'/3'-nucleotidase: POSPLDRAFT_93052.
* Deoxyuridine <=> Uracil. Deoxyuridine + Orthophosphate <=> Uracil + 2-Deoxy-D-ribose 1-phosphate (R02484, EC 2.4.2.3). Catalysed by uridine phosphorylase: POSPLDRAFT_26558.
* dTMP => Thymidine. dTMP + H2O <=> Thymidine + Orthophosphate (R01569, EC 3.1.3.5). Catalysed by 5'-nucleotidase: POSPLDRAFT_106587; 5'/3'-nucleotidase: POSPLDRAFT_93052.
* dTDP => dTMP. dTDP + H2O <=> dTMP + Orthophosphate (R02092, EC 3.6.1.5). Catalysed by Golgi apyrase: POSPLDRAFT_106702.
* dTTP => dTDP. dTTP + H2O <=> dTDP + Orthophosphate (R02095, EC 3.6.1.5). Catalysed by Golgi apyrase: POSPLDRAFT_106702.
* UTP => UDP. UTP + H2O <=> UDP + Orthophosphate (R00159, EC 3.6.1.5). Catalysed by Golgi apyrase: POSPLDRAFT_106702.
* Cytidine => CMP. ATP + Cytidine <=> ADP + CMP (R00513, EC 2.7.1.48). Catalysed by uridine kinase: POSPLDRAFT_100069.
* CMP => Cytidine. CMP + H2O <=> Cytidine + Orthophosphate (R00511, EC 3.1.3.5). Catalysed by 5'-nucleotidase: POSPLDRAFT_106587; 5'/3'-nucleotidase: POSPLDRAFT_93052.
* Cytidine => CMP. UTP + Cytidine <=> UDP + CMP (R00516). Catalysed by uridine kinase: POSPLDRAFT_100069.
* CDP => CMP. CDP + H2O <=> CMP + Orthophosphate (R00514, EC 3.6.1.5). Catalysed by Golgi apyrase: POSPLDRAFT_106702.
* dCMP => dUMP. dCMP + H2O <=> dUMP + Ammonia (R01663, EC 3.5.4.12). Catalysed by dCMP deaminase: POSPLDRAFT_89630, POSPLDRAFT_90272.
* dCMP => Deoxycytidine. dCMP + H2O <=> Deoxycytidine + Orthophosphate (R01664, EC 3.1.3.5). Catalysed by 5'-nucleotidase: POSPLDRAFT_106587; 5'/3'-nucleotidase: POSPLDRAFT_93052.
* Deoxycytidine => Deoxyuridine. Deoxycytidine + H2O <=> Deoxyuridine + Ammonia (R02485, EC 3.5.4.5). Catalysed by cytidine deaminase: POSPLDRAFT_87221.
* Cytidine => CMP. GTP + Cytidine <=> GDP + CMP (R00517, EC 2.7.1.48). Catalysed by uridine kinase: POSPLDRAFT_100069.
* Cytidine => CMP. dATP + Cytidine <=> dADP + CMP (R01548). Catalysed by uridine kinase: POSPLDRAFT_100069.
* Cytidine => Uridine. Cytidine + H2O <=> Uridine + Ammonia (R01878, EC 3.5.4.5). Catalysed by cytidine deaminase: POSPLDRAFT_87221.
* Cytidine => CMP. dGTP + Cytidine <=> dGDP + CMP (R02091). Catalysed by uridine kinase: POSPLDRAFT_100069.
* Cytidine => CMP. dCTP + Cytidine <=> dCDP + CMP (R02371). Catalysed by uridine kinase: POSPLDRAFT_100069.
* Cytidine => CMP. dUTP + Cytidine <=> dUDP + CMP (R02372). Catalysed by uridine kinase: POSPLDRAFT_100069.
* CTP => CDP. CTP + H2O <=> CDP + Orthophosphate (R00569, EC 3.6.1.5). Catalysed by Golgi apyrase: POSPLDRAFT_106702.
* 3'-UMP => Uridine. 3'-UMP + H2O <=> Uridine + Orthophosphate (R01877, EC 3.1.3.6). Catalysed by 5'/3'-nucleotidase: POSPLDRAFT_93052.
* 3'-CMP => Cytidine. 3'-CMP + H2O <=> Cytidine + Orthophosphate (R02370, EC 3.1.3.6). Catalysed by 5'/3'-nucleotidase: POSPLDRAFT_93052.
